L-histidine degradation into L-glutamate in Corythaeola cristata

Class: Amino-acid degradation. Proteins placed by automatic annotation (unreviewed entries).

Sub-pathway: N-formimidoyl-L-glutamate from L-histidine
Step 3 of 3: imidazolonepropionase (EC 3.5.2.7). Genes: Amdhd1 (CORCRI_R12061, A0A851LGX5)
  4-imidazolone-5-propanoate + H2O = N-formimidoyl-L-glutamate [RHEA:23660]
